Organism: Rattus norvegicus (translated from human by orthology)

Regulation collected from pathway and interaction resources:
- Foxp3 regulates transcription of [this gene product] [HTRIdb; PMID 20554955]
- Binding partners, no direction known: A0A8J8YIF6 [HINT, IntAct; PMID 33961781, 37410842, 37491604, 30021884]; AABR07072440.1 [HINT, IntAct; PMID 33961781, 37410842, 37491604, 30021884]; Rpl7a [HINT, IntAct; PMID 33961781, 37410842, 37491604, 30021884]

Target: A6JIL8
Identifier: A6JIL8